D-glucarate degradation in Roseateles puraquae

Class: Carbohydrate acid metabolism. Proteins placed by automatic annotation (unreviewed entries).

Sub-pathway: 2,5-dioxopentanoate from D-glucarate
Step 1 of 2: glucarate dehydratase (EC 4.2.1.40). Genes: gudD (CDO81_13695, A0A254N7L5)
  D-glucarate = 5-dehydro-4-deoxy-D-glucarate + H2O [RHEA:14573]
Step 2 of 2: 5-dehydro-4-deoxyglucarate dehydratase (EC 4.2.1.41). Genes: kdgD (CDO81_13705, A0A254N659)
  5-dehydro-4-deoxy-D-glucarate + H(+) = 2,5-dioxopentanoate + CO2 + H2O [RHEA:24608]
